Organism: Marchantia polymorpha
Source: MapMan bin assignment (MapMan store resource 538)

Genes assigned to this bin (1):
- mapoly0096s0016

MapMan bin: Photosynthesis > photophosphorylation > photosystem II > photosynthetic acclimation > non-photochemical quenching (NPQ) > qH-type antenna quenching > regulatory protein (ROQH1)
Identifier: 1.1.1.5.3.2.3
Parent bin: Photosynthesis > photophosphorylation > photosystem II > photosynthetic acclimation > non-photochemical quenching (NPQ) > qH-type antenna quenching
